Valine, leucine, and isoleucine metabolism in Syntrophorhabdus aromaticivorans UI
Subsystem of EMBL GEMs Syntrophorhabdus aromaticivorans UI, a genome-scale metabolic model of Syntrophorhabdus aromaticivorans UI. It holds 15 reactions and 13 genes.
The model file names no subsystems; reactions are grouped by the subsystem or pathway that their identifiers have in BiGG, VMH, KEGG or MetaCyc, so a group may be only a fragment of its pathway.

1. 2-aceto-2-hydroxybutanoate synthase (ACHBS), EC 2.2.1.6
   2-Oxobutanoate + H+ + Pyruvate => (S)-2-Aceto-2-hydroxybutanoate + CO2  (cytosol)
   Genes: (WP_028894008.1 and WP_028895423.1) or (WP_028895423.1 and WP_051409253.1)

2. Ketol-acid reductoisomerase (2-Acetolactate) (KARA2), EC 1.1.1.86
   (S)-2-Aceto-2-hydroxybutanoate + H+ + NADPH <=> (R)-2,3-Dihydroxy-3-methylpentanoate + NADP+  (cytosol)
   Genes: WP_028895424.1

3. Dihydroxy-acid dehydratase (2,3-dihydroxy-3-methylpentanoate) (DHAD2), EC 4.2.1.9
   (R)-2,3-Dihydroxy-3-methylpentanoate => (S)-3-Methyl-2-oxopentanoate + H2O  (cytosol)
   Genes: WP_028895559.1

4. Isoleucine transaminase (ILETA), EC 2.6.1.42
   2-Oxoglutarate + L-Isoleucine <=> (S)-3-Methyl-2-oxopentanoate + L-Glutamate  (cytosol)
   Genes: WP_028894166.1 or WP_038003004.1

5. Leucine transaminase (LEUTA), EC 2.6.1.67
   2-Oxoglutarate + L-Leucine <=> 4-Methyl-2-oxopentanoate + L-Glutamate  (cytosol)
   Genes: WP_028894166.1

6. Leucine transaminase (irreversible) (LEUTAi), EC 2.6.1.67
   4-Methyl-2-oxopentanoate + L-Glutamate => 2-Oxoglutarate + L-Leucine  (cytosol)
   Genes: WP_038003004.1

7. Valine transaminase (VALTA), EC 2.6.1.6
   2-Oxoglutarate + L-Valine <=> 3-Methyl-2-oxobutanoate + L-Glutamate  (cytosol)
   Genes: WP_028894166.1 or WP_038003004.1

8. 2-isopropylmalate synthase (IPPS), EC 2.3.3.13
   3-Methyl-2-oxobutanoate + Acetyl-CoA + H2O => 3-Carboxy-3-hydroxy-4-methylpentanoate + CoA + H+  (cytosol)
   Genes: WP_028893730.1 or WP_028894043.1

9. 2-isopropylmalate hydratase (IPPMIb), EC 4.2.1.33
   2-Isopropylmaleate + H2O <=> 3-Carboxy-3-hydroxy-4-methylpentanoate  (cytosol)
   Genes: WP_028893728.1 or (WP_028893728.1 and WP_028893729.1)

10. Acetolactate synthase (ACLS), EC 2.2.1.6
   H+ + 2 Pyruvate => (S)-2-Acetolactate + CO2  (cytosol)
   Genes: WP_028893121.1 or (WP_028894008.1 and WP_028895423.1) or (WP_028895423.1 and WP_051409253.1)

11. Ketol-acid reductoisomerase (2,3-dihydroxy-3-methylbutanoate) (KARA1), EC 1.1.1.86
   (R)-2,3-Dihydroxy-3-methylbutanoate + NADP+ <=> (S)-2-Acetolactate + H+ + NADPH  (cytosol)
   Genes: WP_028895424.1

12. Dihydroxy-acid dehydratase (2,3-dihydroxy-3-methylbutanoate) (DHAD1), EC 4.2.1.9
   (R)-2,3-Dihydroxy-3-methylbutanoate => 3-Methyl-2-oxobutanoate + H2O  (cytosol)
   Genes: WP_028895559.1

13. 3-isopropylmalate dehydrogenase (IPMD), EC 1.1.1.85
   3-Carboxy-2-hydroxy-4-methylpentanoate + NAD+ => 3-Carboxy-4-methyl-2-oxopentanoate + H+ + NADH  (cytosol)
   Genes: WP_028893285.1

14. 2-Oxo-4-methyl-3-carboxypentanoate decarboxylation (OMCDC), EC 1.1.1.85
   3-Carboxy-4-methyl-2-oxopentanoate + H+ => 4-Methyl-2-oxopentanoate + CO2  (cytosol)
   Genes: none (spontaneous)

15. 3-isopropylmalate dehydratase (IPPMIa), EC 4.2.1.33
   3-Carboxy-2-hydroxy-4-methylpentanoate <=> 2-Isopropylmaleate + H2O  (cytosol)
   Genes: WP_028893728.1 or (WP_028893728.1 and WP_028893729.1)

Genes: WP_028894008.1, WP_028895423.1, WP_051409253.1, WP_028893121.1, WP_028895559.1, WP_028894166.1, WP_038003004.1, WP_028893285.1, WP_028893728.1, WP_028893729.1, WP_028893730.1, WP_028894043.1, WP_028895424.1